Protoporphyrin-IX biosynthesis in Rufibacter radiotolerans

Class: Porphyrin-containing compound metabolism. Proteins placed by automatic annotation (unreviewed entries).

Sub-pathway: 5-aminolevulinate from L-glutamyl-tRNA(Glu)
Step 1 of 2: glutamyl-tRNA reductase (EC 1.2.1.70). Genes: hemA (TH63_04775, A0A0H4VMY7), hemA (TH63_16960, A0A0H4VNQ9)
  (S)-4-amino-5-oxopentanoate + tRNA(Glu) + NADP(+) = L-glutamyl-tRNA(Glu) + NADPH + H(+) [RHEA:12344]
Step 2 of 2: glutamate-1-semialdehyde 2,1-aminomutase (EC 5.4.3.8). Genes: hemL (TH63_05700, A0A0H4VND0)
  (S)-4-amino-5-oxopentanoate = 5-aminolevulinate [RHEA:14265]

Sub-pathway: coproporphyrinogen-III from 5-aminolevulinate
Step 1 of 4: porphobilinogen synthase (EC 4.2.1.24). Genes: TH63_15855 (A0A0H4VN73)
  2 5-aminolevulinate = porphobilinogen + 2 H2O + H(+) [RHEA:24064]
Step 4 of 4: uroporphyrinogen decarboxylase (EC 4.1.1.37). Genes: hemE (TH63_03185, A0A0H4W330)
  uroporphyrinogen III + 4 H(+) = coproporphyrinogen III + 4 CO2 [RHEA:19865]

Sub-pathway: protoporphyrinogen-IX from coproporphyrinogen-III (AdoMet route)
Step 1 of 1: coproporphyrinogen dehydrogenase (EC 1.3.98.3). Genes: TH63_15885 (A0A0H4VS28)
  coproporphyrinogen III + 2 S-adenosyl-L-methionine = protoporphyrinogen IX + 2 5'-deoxyadenosine + 2 L-methionine + 2 CO2 [RHEA:15425]

Sub-pathway: protoporphyrin-IX from protoporphyrinogen-IX
Step 1 of 1. Genes: TH63_15880 (A0A0H4W8I6)
  protoporphyrinogen IX + 3 A = protoporphyrin IX + 3 AH2 [RHEA:62000]
